Iron-sulfur cluster biosynthesis in Mixta tenebrionis

Class: Cofactor biosynthesis. Proteins placed by automatic annotation (unreviewed entries).

Member: cysteine desulfurase (EC 2.8.1.7). Genes: iscS (FKM52_09895, A0A506V9U2)
  (sulfur carrier)-H + L-cysteine = (sulfur carrier)-SH + L-alanine [RHEA:43892]
Other members. Genes: sufE (FKM52_00570, A0A506VGP5)
